Fructose and mannose metabolism - Allobaculum sp. Allo2
KEGG pathway allo00051
Organism: Allobaculum sp. Allo2 (Prokaryotes > Bacteria > other Bacillota > Allobaculum)
Projected from a reference pathway through KEGG orthologs, so not all of it need apply to this organism.
Only part of this genome's gene assignments is listed here.
Class: Metabolism > Carbohydrate metabolism

[Reactions]
D-Fructose 1-phosphate => D-Fructose 1,6-bisphosphate. ATP + D-Fructose 1-phosphate <=> ADP + D-Fructose 1,6-bisphosphate (R13203, EC 2.7.1.56). Catalysed by 1-phosphofructokinase: pfkB (KWG61_07235).
D-Allose 6-phosphate <=> D-Allulose 6-phosphate (R09030, EC 5.3.1.6). Catalysed by ribose 5-phosphate isomerase B: rpiB (KWG61_04215).
